Tetrahydrofolate interconversion in Kribbella jejuensis

Class: One-carbon metabolism. Proteins placed by automatic annotation (unreviewed entries).

Member: glycine hydroxymethyltransferase (EC 2.1.2.1). Genes: glyA (FB475_6459, A0A542DUL0)
  (6R)-5,10-methylene-5,6,7,8-tetrahydrofolate + glycine + H2O = (6S)-5,6,7,8-tetrahydrofolate + L-serine [RHEA:15481]
Member: methylenetetrahydrofolate reductase (NADH) (EC 1.5.1.54); methylenetetrahydrofolate reductase [NAD(P)H] (EC 1.5.1.20). Genes: FB475_7012 (A0A542DAC0), FB475_2256 (A0A542ERZ8)
  (6S)-5-methyl-5,6,7,8-tetrahydrofolate + NAD(+) = (6R)-5,10-methylene-5,6,7,8-tetrahydrofolate + NADH + H(+) [RHEA:19821]
Member: methylenetetrahydrofolate dehydrogenase (NADP(+)) (EC 1.5.1.5); methenyltetrahydrofolate cyclohydrolase (EC 3.5.4.9). Genes: folD (FB475_5961, A0A542DT75)
  (6R)-5,10-methylene-5,6,7,8-tetrahydrofolate + NADP(+) = (6R)-5,10-methenyltetrahydrofolate + NADPH [RHEA:22812]
  (6R)-5,10-methenyltetrahydrofolate + H2O = (6R)-10-formyltetrahydrofolate + H(+) [RHEA:23700]
Member: methenyltetrahydrofolate cyclohydrolase (EC 3.5.4.9); methylenetetrahydrofolate dehydrogenase (NADP(+)) (EC 1.5.1.5). Genes: folD (FB475_4338, A0A542E7Y6)
  (6R)-5,10-methenyltetrahydrofolate + H2O = (6R)-10-formyltetrahydrofolate + H(+) [RHEA:23700]
  (6R)-5,10-methylene-5,6,7,8-tetrahydrofolate + NADP(+) = (6R)-5,10-methenyltetrahydrofolate + NADPH [RHEA:22812]
